A KEGG organism pathway
Organism: Priestia koreensis (Prokaryotes > Bacteria > Bacilli > Priestia)
Derived from the reference map by orthology, which does not show that the pathway is active here.

Genes
  secY (IE339_00795): preprotein translocase subunit SecY [K03076]
  secE (IE339_00620): preprotein translocase subunit SecE [K03073]
  secG (IE339_21875): preprotein translocase subunit SecG [K03075]
  secDF (IE339_19580): protein translocase subunit SecDF [K12257]
  yajC (IE339_19605): preprotein translocase subunit YajC [K03210]
  yidC (IE339_07055): membrane protein insertase YidC [K03217]
  yidC (IE339_15135): membrane protein insertase YidC [K03217]
  secA (IE339_22140): preprotein translocase subunit SecA [K03070; EC 7.4.2.8]
  secA2 (IE339_22340): accessory Sec system translocase SecA2 [K03070; EC 7.4.2.8]
  ffh (IE339_17325): signal recognition particle protein [K03106; EC 3.6.5.4]
  ffs (IE339_00110): signal recognition particle sRNA large type [K01983]
  ftsY (IE339_17335): signal recognition particle-docking protein FtsY [K03110]
  IE339_04490: twin-arginine translocase TatA/TatE family subunit [K03116]
  tatC (IE339_01355): twin-arginine translocase subunit TatC [K03118]
  lepB (IE339_10930): signal peptidase I [K03100; EC 3.4.21.89]
  lepB (IE339_11965): signal peptidase I [K03100; EC 3.4.21.89]
  lepB (IE339_11970): signal peptidase I [K03100; EC 3.4.21.89]
  lepB (IE339_11995): signal peptidase I [K03100; EC 3.4.21.89]
  lepB (IE339_12015): signal peptidase I [K03100; EC 3.4.21.89]
  lepB (IE339_15250): signal peptidase I [K03100; EC 3.4.21.89]
  lepB (IE339_17290): signal peptidase I [K03100; EC 3.4.21.89]
  lspA (IE339_17555): signal peptidase II [K03101; EC 3.4.23.36]
  IE339_05220: signal peptidase I [K13280; EC 3.4.21.89]

Name of this pathway: Protein export - Priestia koreensis
KEGG pathway pks03060
Class: Genetic Information Processing > Folding, sorting and degradation

The protein export is the active transport of proteins from the cytoplasm to the exterior of the cell, or to the periplasmic compartment in Gram-negative bacteria. The sec dependent pathway is the general protein export system that transports newly synthesized proteins into or across the cell membrane. The translocation channel is formed from a conserved trimeric membrane protein complex, called the Sec61/SecY complex. The twin-arginine translocation (Tat) pathway is another protein transport system that transports folded proteins in bacteria, archaea, and chloroplasts. Many Tat systems comprise three functionally different membrane proteins, TatA, TatB, and TatC, but TatA and TatE seem to have overlapping functions, with TatA having by far the more important role.
